Inositol phosphate metabolism - Venturia canescens
KEGG pathway vcan00562
Organism: Venturia canescens (Eukaryotes > Animals > Insects > Hymenoptera)
The steps and any description are KEGG's general ones. This genome's genes are matched to them by orthology.
Class: Metabolism > Carbohydrate metabolism

Inositol phosphate metabolism, PI=> PIP2 => Ins(1,4,5)P3 => Ins(1,3,4,5)P4 (module M00130, complete in this genome)
1) 1-Phosphatidyl-D-myo-inositol => 1-Phosphatidyl-1D-myo-inositol 4-phosphate. ATP + 1-Phosphatidyl-D-myo-inositol <=> ADP + 1-Phosphatidyl-1D-myo-inositol 4-phosphate (R03361, EC 2.7.1.67). Catalysed by phosphatidylinositol 4-kinase A: Pi4KIIIalpha (122417282); phosphatidylinositol 4-kinase type 2: Pi4KIIalpha (122413407); phosphatidylinositol 4-kinase B: fwd (122410206).
2) 1-Phosphatidyl-1D-myo-inositol 4-phosphate => 1-Phosphatidyl-D-myo-inositol 4,5-bisphosphate. ATP + 1-Phosphatidyl-1D-myo-inositol 4-phosphate <=> ADP + 1-Phosphatidyl-D-myo-inositol 4,5-bisphosphate (R03469, EC 2.7.1.68). Catalysed by 1-phosphatidylinositol-4-phosphate 5-kinase: PIP5K59B (122415584).
3) 1-Phosphatidyl-D-myo-inositol 4,5-bisphosphate => D-myo-Inositol 1,4,5-trisphosphate. 1-Phosphatidyl-D-myo-inositol 4,5-bisphosphate + H2O <=> D-myo-Inositol 1,4,5-trisphosphate + 1,2-Diacyl-sn-glycerol (R03435, EC 3.1.4.11). Catalysed by phosphatidylinositol phospholipase C, gamma-1: sl (122417062); phosphatidylinositol phospholipase C, beta: Plc21C (122405701), 122414274, 122417842; phosphatidylinositol phospholipase C, epsilon: 122410222.
4) D-myo-Inositol 1,4,5-trisphosphate => 1D-myo-Inositol 1,3,4,5-tetrakisphosphate. ATP + D-myo-Inositol 1,4,5-trisphosphate <=> ADP + 1D-myo-Inositol 1,3,4,5-tetrakisphosphate (R03433, EC 2.7.1.127). Catalysed by 1D-myo-inositol-triphosphate 3-kinase: IP3K1 (122409061), IP3K2 (122416270).

Inositol phosphate metabolism, Ins(1,3,4,5)P4 => Ins(1,3,4)P3 => myo-inositol (module M00131, complete in this genome)
1) 1D-myo-Inositol 1,3,4,5-tetrakisphosphate => 1D-myo-Inositol 1,3,4-trisphosphate. 1D-myo-Inositol 1,3,4,5-tetrakisphosphate + H2O <=> 1D-myo-Inositol 1,3,4-trisphosphate + Orthophosphate (R03430, EC 3.1.3.56). Catalysed by inositol polyphosphate 5-phosphatase INPP5A: 5PtaseI (122406655); inositol polyphosphate 5-phosphatase INPP5J/K: 122409953.
2) 1D-myo-Inositol 1,3,4-trisphosphate => D-myo-Inositol 3,4-bisphosphate. 1D-myo-Inositol 1,3,4-trisphosphate + H2O <=> D-myo-Inositol 3,4-bisphosphate + Orthophosphate (R03427, EC 3.1.3.57). Catalysed by inositol polyphosphate 1-phosphatase: Ipp (122406113).
3) D-myo-Inositol 3,4-bisphosphate => 1D-myo-Inositol 3-phosphate. D-myo-Inositol 3,4-bisphosphate + H2O <=> 1D-myo-Inositol 3-phosphate + Orthophosphate (R04372, EC 3.1.3.66). Catalysed by inositol polyphosphate-4-phosphatase: 122417260.
4) 1D-myo-Inositol 3-phosphate => myo-Inositol. 1D-myo-Inositol 3-phosphate + H2O <=> myo-Inositol + Orthophosphate (R01187, EC 3.1.3.25). Catalysed by myo-inositol-1(or 4)-monophosphatase: 122411210, 122411212, 122411213, 122411214, 122417246.

Inositol phosphate metabolism, Ins(1,3,4)P3 => phytate (module M00132, complete in this genome)
1) 1D-myo-Inositol 1,3,4-trisphosphate => 1D-myo-Inositol 1,3,4,6-tetrakisphosphate. ATP + 1D-myo-Inositol 1,3,4-trisphosphate <=> ADP + 1D-myo-Inositol 1,3,4,6-tetrakisphosphate (R03429, EC 2.7.1.159). Catalysed by inositol-1,3,4-trisphosphate 5/6-kinase / inositol-tetrakisphosphate 1-kinase: 122415869.
2) 1D-myo-Inositol 1,3,4,6-tetrakisphosphate => 1D-myo-Inositol 1,3,4,5,6-pentakisphosphate. ATP + 1D-myo-Inositol 1,3,4,6-tetrakisphosphate <=> ADP + 1D-myo-Inositol 1,3,4,5,6-pentakisphosphate (R03478, EC 2.7.1.140). Catalysed by inositol-polyphosphate multikinase: Ipk2 (122411652).
3) 1D-myo-Inositol 1,3,4,5,6-pentakisphosphate => Phytic acid. Phytic acid + ADP <=> 1D-myo-Inositol 1,3,4,5,6-pentakisphosphate + ATP (R05202, EC 2.7.1.158). Catalysed by inositol-pentakisphosphate 2-kinase: Ipk1 (122412966).

Further reactions
* 1-Phosphatidyl-D-myo-inositol => Inositol 1-phosphate. 1-Phosphatidyl-D-myo-inositol + H2O <=> Inositol 1-phosphate + 1,2-Diacyl-sn-glycerol (R03332, EC 3.1.4.11). Catalysed by phosphatidylinositol phospholipase C, gamma-1: sl; phosphatidylinositol phospholipase C, beta: Plc21C, 122414274, 122417842; phosphatidylinositol phospholipase C, epsilon: 122410222.
* Inositol 1-phosphate => myo-Inositol. Inositol 1-phosphate + H2O <=> myo-Inositol + Orthophosphate (R01185, EC 3.1.3.25). Catalysed by myo-inositol-1(or 4)-monophosphatase: 122411210, 122411212, 122411213, 122411214, 122417246.
* 3-Oxopropanoate => Acetyl-CoA. 3-Oxopropanoate + CoA + NAD+ <=> Acetyl-CoA + CO2 + NADH + H+ (R00705, EC 1.2.1.18, 1.2.1.27). Catalysed by malonate-semialdehyde dehydrogenase (acetylating) / methylmalonate-semialdehyde dehydrogenase: 122415748.
* 3-Oxopropanoate => Acetyl-CoA. 3-Oxopropanoate + CoA + NADP+ <=> Acetyl-CoA + CO2 + NADPH + H+ (R00706, EC 1.2.1.18). Catalysed by malonate-semialdehyde dehydrogenase (acetylating) / methylmalonate-semialdehyde dehydrogenase: 122415748.
* Glycerone phosphate => D-Glyceraldehyde 3-phosphate. D-Glyceraldehyde 3-phosphate <=> Glycerone phosphate (R01015, EC 5.3.1.1). Catalysed by triosephosphate isomerase (TIM): Tpi (122419549).
* myo-Inositol => D-Glucuronate. myo-Inositol + Oxygen <=> D-Glucuronate + H2O (R01184, EC 1.13.99.1). Catalysed by inositol oxygenase: Miox (122419215).
* myo-Inositol => 1-Phosphatidyl-D-myo-inositol. CDP-diacylglycerol + myo-Inositol <=> CMP + 1-Phosphatidyl-D-myo-inositol (R01802, EC 2.7.8.11). Catalysed by CDP-diacylglycerol--inositol 3-phosphatidyltransferase: Pis (122406666).
* 1-Phosphatidyl-D-myo-inositol => 1-Phosphatidyl-1D-myo-inositol 3-phosphate. ATP + 1-Phosphatidyl-D-myo-inositol <=> ADP + 1-Phosphatidyl-1D-myo-inositol 3-phosphate (R03362, EC 2.7.1.137, 2.7.1.154). Catalysed by phosphatidylinositol 3-kinase: Pi3K59F (122412517); phosphatidylinositol-4-phosphate 3-kinase: Pi3K68D (122405965).
* 1-Phosphatidyl-1D-myo-inositol 3-phosphate => 1-Phosphatidyl-D-myo-inositol. 1-Phosphatidyl-1D-myo-inositol 3-phosphate + H2O <=> 1-Phosphatidyl-D-myo-inositol + Orthophosphate (R03363, EC 3.1.3.67). Catalysed by phosphatidylinositol-3,4,5-trisphosphate 3-phosphatase and dual-specificity protein phosphatase PTEN: Pten (122411237).
* Phosphatidylinositol-3,4,5-trisphosphate => 1-Phosphatidyl-D-myo-inositol 4,5-bisphosphate. Phosphatidylinositol-3,4,5-trisphosphate + H2O <=> 1-Phosphatidyl-D-myo-inositol 4,5-bisphosphate + Orthophosphate (R04513, EC 3.1.3.67). Catalysed by phosphatidylinositol-3,4,5-trisphosphate 3-phosphatase and dual-specificity protein phosphatase PTEN: Pten.
* 1-Phosphatidyl-D-myo-inositol 4,5-bisphosphate => 1-Phosphatidyl-1D-myo-inositol 4-phosphate. 1-Phosphatidyl-D-myo-inositol 4,5-bisphosphate + H2O <=> 1-Phosphatidyl-1D-myo-inositol 4-phosphate + Orthophosphate (R04404, EC 3.1.3.36). Catalysed by inositol polyphosphate 5-phosphatase INPP5B/F: Ocrl (122416864); inositol polyphosphate 5-phosphatase INPP5E: INPP5E (122414876); synaptojanin: Synj (122413061).
* 1-Phosphatidyl-1D-myo-inositol 4-phosphate => 1-Phosphatidyl-1D-myo-inositol 3,4-bisphosphate. ATP + 1-Phosphatidyl-1D-myo-inositol 4-phosphate <=> ADP + 1-Phosphatidyl-1D-myo-inositol 3,4-bisphosphate (R05795, EC 2.7.1.154). Catalysed by phosphatidylinositol-4-phosphate 3-kinase: Pi3K68D.
* 1-Phosphatidyl-1D-myo-inositol 3,4-bisphosphate => 1-Phosphatidyl-1D-myo-inositol 3-phosphate. 1-Phosphatidyl-1D-myo-inositol 3,4-bisphosphate + H2O <=> 1-Phosphatidyl-1D-myo-inositol 3-phosphate + Orthophosphate (R07299, EC 3.1.3.66). Catalysed by inositol polyphosphate-4-phosphatase: 122417260.
* 1-Phosphatidyl-1D-myo-inositol 3-phosphate => 1-Phosphatidyl-1D-myo-inositol 3,5-bisphosphate. ATP + 1-Phosphatidyl-1D-myo-inositol 3-phosphate <=> ADP + 1-Phosphatidyl-1D-myo-inositol 3,5-bisphosphate (R05802, EC 2.7.1.150). Catalysed by 1-phosphatidylinositol-3-phosphate 5-kinase: fab1 (122418056).
* 1-Phosphatidyl-1D-myo-inositol 3,5-bisphosphate => 1-Phosphatidyl-1D-myo-inositol 5-phosphate. 1-Phosphatidyl-1D-myo-inositol 3,5-bisphosphate + H2O <=> 1-Phosphatidyl-1D-myo-inositol 5-phosphate + Orthophosphate (R10928, EC 3.1.3.95). Catalysed by myotubularin-related protein 1/2: mtm (122410860); myotubularin-related protein 3/4: 122418911; myotubularin-related protein 6/7/8: Mtmr6 (122406449); myotubularin-related protein 14: EDTP (122415447).
* 1-Phosphatidyl-1D-myo-inositol 5-phosphate => 1-Phosphatidyl-D-myo-inositol 4,5-bisphosphate. ATP + 1-Phosphatidyl-1D-myo-inositol 5-phosphate <=> ADP + 1-Phosphatidyl-D-myo-inositol 4,5-bisphosphate (R05803, EC 2.7.1.149). Catalysed by 1-phosphatidylinositol-5-phosphate 4-kinase: PIP4K (122413753).
* 1-Phosphatidyl-D-myo-inositol 4,5-bisphosphate => Phosphatidylinositol-3,4,5-trisphosphate. ATP + 1-Phosphatidyl-D-myo-inositol 4,5-bisphosphate <=> ADP + Phosphatidylinositol-3,4,5-trisphosphate (R04545, EC 2.7.1.153). Catalysed by phosphatidylinositol-4,5-bisphosphate 3-kinase catalytic subunit alpha/beta/delta: Pi3K92E (122407554).
* Phosphatidylinositol-3,4,5-trisphosphate => 1-Phosphatidyl-1D-myo-inositol 3,4-bisphosphate. Phosphatidylinositol-3,4,5-trisphosphate + H2O <=> 1-Phosphatidyl-1D-myo-inositol 3,4-bisphosphate + Orthophosphate (R09827, EC 3.1.3.36). Catalysed by inositol polyphosphate 5-phosphatase INPP5B/F: Ocrl; inositol polyphosphate 5-phosphatase INPP5E: INPP5E; synaptojanin: Synj.
* 1-Phosphatidyl-1D-myo-inositol 3,5-bisphosphate => 1-Phosphatidyl-1D-myo-inositol 3-phosphate. 1-Phosphatidyl-1D-myo-inositol 3,5-bisphosphate + H2O <=> 1-Phosphatidyl-1D-myo-inositol 3-phosphate + Orthophosphate (R12124, EC 3.1.3.-). Catalysed by phosphatidylinositol 3,5-bisphosphate 5-phosphatase: FIG4 (122408238).
* 1-Phosphatidyl-1D-myo-inositol 4-phosphate => 1-Phosphatidyl-D-myo-inositol. 1-Phosphatidyl-1D-myo-inositol 4-phosphate + H2O <=> 1-Phosphatidyl-D-myo-inositol + Orthophosphate (R11680, EC 3.1.3.-). Catalysed by phosphatidylinositol 4-phosphatase: Sac1 (122405877); phosphatidylinositol 4-phosphatase: sp3 (122410690).
* D-myo-Inositol 1,4,5-trisphosphate => 1D-myo-Inositol 1,4-bisphosphate. D-myo-Inositol 1,4,5-trisphosphate + H2O <=> 1D-myo-Inositol 1,4-bisphosphate + Orthophosphate (R03394, EC 3.1.3.56). Catalysed by inositol polyphosphate 5-phosphatase INPP5A: 5PtaseI; inositol polyphosphate 5-phosphatase INPP5J/K: 122409953.
* 1D-myo-Inositol 1,4-bisphosphate => myo-Inositol 4-phosphate. 1D-myo-Inositol 1,4-bisphosphate + H2O <=> myo-Inositol 4-phosphate + Orthophosphate (R03393, EC 3.1.3.57). Catalysed by inositol polyphosphate 1-phosphatase: Ipp.
* myo-Inositol 4-phosphate => myo-Inositol. myo-Inositol 4-phosphate + H2O <=> myo-Inositol + Orthophosphate (R01186, EC 3.1.3.25). Catalysed by myo-inositol-1(or 4)-monophosphatase: 122411210, 122411212, 122411213, 122411214, 122417246.
* D-myo-Inositol 1,4,5-trisphosphate => 1D-myo-Inositol 1,4,5,6-tetrakisphosphate. ATP + D-myo-Inositol 1,4,5-trisphosphate <=> ADP + 1D-myo-Inositol 1,4,5,6-tetrakisphosphate (R05800, EC 2.7.1.151). Catalysed by inositol-polyphosphate multikinase: Ipk2.
* 1D-myo-Inositol 1,4,5,6-tetrakisphosphate => 1D-myo-Inositol 1,3,4,5,6-pentakisphosphate. ATP + 1D-myo-Inositol 1,4,5,6-tetrakisphosphate <=> ADP + 1D-myo-Inositol 1,3,4,5,6-pentakisphosphate (R05801, EC 2.7.1.151). Catalysed by inositol-polyphosphate multikinase: Ipk2.
* 1D-myo-Inositol 1,3,4,5-tetrakisphosphate => D-myo-Inositol 1,4,5-trisphosphate. 1D-myo-Inositol 1,3,4,5-tetrakisphosphate + H2O <=> D-myo-Inositol 1,4,5-trisphosphate + Orthophosphate (R03434, EC 3.1.3.62). Catalysed by multiple inositol-polyphosphate phosphatase / 2,3-bisphosphoglycerate 3-phosphatase: Mipp1 (122413837), Mipp2 (122414515).
* 1D-myo-Inositol 1,3,4-trisphosphate => 1D-myo-Inositol 1,3,4,5-tetrakisphosphate. ATP + 1D-myo-Inositol 1,3,4-trisphosphate <=> ADP + 1D-myo-Inositol 1,3,4,5-tetrakisphosphate (R03428, EC 2.7.1.159). Catalysed by inositol-1,3,4-trisphosphate 5/6-kinase / inositol-tetrakisphosphate 1-kinase: 122415869.
* Phytic acid => 1-Diphosinositol pentakisphosphate. ATP + Phytic acid <=> ADP + 1-Diphosinositol pentakisphosphate (R05799, EC 2.7.4.24). Catalysed by inositol-hexakisphosphate/diphosphoinositol-pentakisphosphate 1-kinase: l(1)G0196 (122414134).
* 1-Diphosinositol pentakisphosphate => 1D-myo-Inositol 1,5-bis(diphosphate) 2,3,4,6-tetrakisphosphate. ATP + 1-Diphosinositol pentakisphosphate <=> ADP + 1D-myo-Inositol 1,5-bis(diphosphate) 2,3,4,6-tetrakisphosphate (R10548, EC 2.7.4.21). Catalysed by inositol-hexakisphosphate 5-kinase: Ip6k (122409199).
* Phytic acid => 5-PP-InsP5. ATP + Phytic acid <=> ADP + 5-PP-InsP5 (R09087, EC 2.7.4.21). Catalysed by inositol-hexakisphosphate 5-kinase: Ip6k.
* 5-PP-InsP5 => 1D-myo-Inositol 1,5-bis(diphosphate) 2,3,4,6-tetrakisphosphate. ATP + 5-PP-InsP5 <=> ADP + 1D-myo-Inositol 1,5-bis(diphosphate) 2,3,4,6-tetrakisphosphate (R08964, EC 2.7.4.24). Catalysed by inositol-hexakisphosphate/diphosphoinositol-pentakisphosphate 1-kinase: l(1)G0196.
* 1D-myo-Inositol 3,4,5,6-tetrakisphosphate <=> 1D-myo-Inositol 1,3,4,5,6-pentakisphosphate. ATP + 1D-myo-Inositol 3,4,5,6-tetrakisphosphate <=> ADP + 1D-myo-Inositol 1,3,4,5,6-pentakisphosphate (R03479, EC 2.7.1.134). Catalysed by inositol-1,3,4-trisphosphate 5/6-kinase / inositol-tetrakisphosphate 1-kinase: 122415869.
* D-Glucose 6-phosphate <=> 1D-myo-Inositol 3-phosphate (R07324, EC 5.5.1.4). Catalysed by myo-inositol-1-phosphate synthase: Inos (122412736).

Modules complete in this genome
* Inositol phosphate metabolism, PI=> PIP2 => Ins(1,4,5)P3 => Ins(1,3,4,5)P4 (M00130)
* Inositol phosphate metabolism, Ins(1,3,4,5)P4 => Ins(1,3,4)P3 => myo-inositol (M00131)
* Inositol phosphate metabolism, Ins(1,3,4)P3 => phytate (M00132)
